ABC transporters - Arachidicoccus soli
KEGG pathway ark02010
Organism: Arachidicoccus soli (Prokaryotes > Bacteria > Bacteroidota > Arachidicoccus)
Derived from the reference map by orthology, which does not show that the pathway is active here.
Class: Environmental Information Processing > Membrane transport

## Interactions and regulation (reference wiring, genes placed by orthology)
  Orthophosphate is linked to the complex of pstB/D6B99_08805 [pstB] + pstA/D6B99_08810 [pstA] + pstC + pstS/D6B99_08820 [pstS] (relation type not given).
  Molybdate is linked to D6B99_04030 [modF] (relation type not given).
  Lipoprotein is linked to the complex of D6B99_15445 [lolD] + D6B99_02285 [lolC_E_F]/D6B99_09795 [lolC_E_F] (relation type not given).
  Lipopolysaccharide is linked to the complex of lptB + D6B99_16820 [lptG] + D6B99_01075 [lptF] (relation type not given).
  Heme is linked to the complex of D6B99_04600 [ccmB] + D6B99_10355 [ccmC] (relation type not given).
  Phospholipid is linked to the complex of D6B99_05580 [mlaF] + D6B99_11020 [mlaE]/D6B99_02635 [mlaE] + D6B99_01570 [mlaD] (relation type not given).
  AI-2/D-Ribose/D-Xylose is linked to the complex of D6B99_11435 [rbsA] + rbsC + D6B99_11445 [rbsB] (relation type not given).
  Biotin is linked to D6B99_03270 [ecfA1] (relation type not given).

## Genes
  D6B99_04030: ATP-binding cassette domain-containing protein [K05776]
  D6B99_01570: MCE family protein [K02067]
  D6B99_11020: ABC transporter permease [K02066]
  D6B99_02635: ABC transporter permease [K02066]
  D6B99_05580: ATP-binding cassette domain-containing protein [K02065]
  D6B99_11445: D-ribose ABC transporter substrate-binding protein [K10439]
  rbsC (D6B99_11430): ribose ABC transporter permease [K10440]
  D6B99_11435: sugar ABC transporter ATP-binding protein [K10441; EC 7.5.2.7]
  pstS (D6B99_04385): phosphate ABC transporter substrate-binding protein PstS [K02040]
  D6B99_08820: phosphate ABC transporter substrate-binding protein [K02040]
  pstC (D6B99_04390): phosphate ABC transporter permease subunit PstC [K02037]
  pstC (D6B99_08815): phosphate ABC transporter permease subunit PstC [K02037]
  pstA (D6B99_04395): phosphate ABC transporter permease PstA [K02038]
  D6B99_08810: ABC transporter permease subunit [K02038]
  pstB (D6B99_04400): phosphate ABC transporter ATP-binding protein [K02036; EC 7.3.2.1]
  D6B99_08805: phosphate ABC transporter ATP-binding protein [K02036; EC 7.3.2.1]
  D6B99_03270: ATP-binding cassette domain-containing protein [K16786; EC 7.-.-.-]
  D6B99_02285: ABC transporter permease [K09808]
  D6B99_09795: ABC transporter permease [K09808]
  D6B99_15445: ABC transporter ATP-binding protein [K09810; EC 7.6.2.-]
  D6B99_10355: ABC transporter permease [K02195]
  D6B99_04600: cytochrome C biogenesis protein [K02194]
  D6B99_01075: YjgP/YjgQ family permease [K07091]
  D6B99_16820: YjgP/YjgQ family permease [K11720]
  lptB (D6B99_15785): LPS export ABC transporter ATP-binding protein [K06861; EC 7.5.2.5]
  D6B99_13525: hypothetical protein [K09811]
  D6B99_17085: ATP-binding cassette domain-containing protein [K09812]
  D6B99_02275: ABC transporter ATP-binding protein [K11085; EC 7.5.2.6]
  D6B99_01445: ABC transporter ATP-binding protein [K18889]
  D6B99_08180: ABC transporter ATP-binding protein [K18890]
